Tetrahydrofolate biosynthesis in Moesziomyces antarcticus

Class: Cofactor biosynthesis. Proteins placed by automatic annotation (unreviewed entries).

Sub-pathway: 4-aminobenzoate from chorismate
Step 1 of 2: aminodeoxychorismate synthase (EC 2.6.1.85). Genes: PAN0_011d4256 (A0A081CH88)
  chorismate + L-glutamine = 4-amino-4-deoxychorismate + L-glutamate [RHEA:11672]

Sub-pathway: 7,8-dihydrofolate from 2-amino-4-hydroxy-6-hydroxymethyl-7,8-dihydropteridine diphosphate and 4-aminobenzoate
Step 1 of 2: dihydropteroate synthase (EC 2.5.1.15); 2-amino-4-hydroxy-6-hydroxymethyldihydropteridine diphosphokinase (EC 2.7.6.3). Genes: PSANT_01034 (A0A5C3FGM1)
  (7,8-dihydropterin-6-yl)methyl diphosphate + 4-aminobenzoate = 7,8-dihydropteroate + diphosphate [RHEA:19949]
  6-hydroxymethyl-7,8-dihydropterin + ATP = (7,8-dihydropterin-6-yl)methyl diphosphate + AMP + H(+) [RHEA:11412]

Not placed at a step:
Other members. Genes: PAN0_006d3007 (A0A081CDP6), PSANT_03469 (A0A5C3FMY4), PSANT_04495 (A0A5C3FTW7)
